A KEGG organism pathway
Organism: Vulpes vulpes (red fox) (Eukaryotes > Animals > Mammals > Carnivora)
Genes are placed on KEGG's reference pathway by orthology. The organism may not use every step.

[Reactions]
- Phosphatidylcholine => Linoleate. Phosphatidylcholine + H2O <=> 1-Acyl-sn-glycero-3-phosphocholine + Linoleate (R07064, EC 3.1.1.4). Catalysed by secretory phospholipase A2: PLA2G3 (112909864), 112923229, PLA2G12B (112928381), PLA2G2D (112929714), PLA2G2F (112929718), 112929725, PLA2G5 (112929819), PLA2G2C (112929821), PLA2G1B (112932930), PLA2G12A (112934210); phospholipase B1, membrane-associated: PLB1 (112933015); cytosolic phospholipase A2: PLA2G4D (112919809), PLA2G4F (112919810), PLA2G4B (112919975), PLA2G4E (112919979), PLA2G4A (112921831); calcium-independent phospholipase A2: PLA2G6 (112908689); HRAS-like suppressor 3: 112924039, PLAAT3 (112924337).
- Linoleate => (9Z,11E)-(13S)-13-Hydroperoxyoctadeca-9,11-dienoic acid. Linoleate + Oxygen <=> (9Z,11E)-(13S)-13-Hydroperoxyoctadeca-9,11-dienoic acid (R03626, EC 1.13.11.33). Catalysed by arachidonate 15-lipoxygenase: ALOX15 (112924802).
- Linoleate => 9(10)-EpOME. Linoleate + Oxygen + NADPH + H+ <=> 9(10)-EpOME + NADP+ + H2O (R07055, EC 1.14.14.1, 1.14.14.-). Catalysed by cytochrome P450 family 1 subfamily A2: CYP1A2 (112917417); cytochrome P450 family 2 subfamily C: CYP2C9 (112917651), 112917654, 112928780; cytochrome P450 family 2 subfamily E1: CYP2E1 (112928781); cytochrome P450 family 2 subfamily J: CYP2J2 (112926087); cytochrome P450 family 3 subfamily A: 112909983, 112935742, 112935745.
- Linoleate => 12(13)-EpOME. Linoleate + Oxygen + NADPH + H+ <=> 12(13)-EpOME + NADP+ + H2O (R07056, EC 1.14.14.1, 1.14.14.-). Catalysed by cytochrome P450 family 1 subfamily A2: CYP1A2; cytochrome P450 family 2 subfamily C: CYP2C9, 112917654, 112928780; cytochrome P450 family 2 subfamily E1: CYP2E1; cytochrome P450 family 2 subfamily J: CYP2J2; cytochrome P450 family 3 subfamily A: 112909983, 112935742, 112935745.

This pathway is Linoleic acid metabolism - Vulpes vulpes (red fox).
KEGG pathway vvp00591
Class: Metabolism > Lipid metabolism
